MapMan bin: Protein translocation > nucleus > nucleocytoplasmic transport > nuclear pore complex (NPC) > linker subcomplex > scaffold nucleoporin (NUP93)
Species: Helianthus annuus
Database: MapMan bin assignment (PLAZA 5.0)
Identifier: 23.5.1.1.3.1
Parent bin: Protein translocation > nucleus > nucleocytoplasmic transport > nuclear pore complex (NPC) > linker subcomplex

Genes assigned to this bin (1):
- HanXRQChr04g0125091
